A KEGG organism pathway
Organism: Rhizobium sullae (Prokaryotes > Bacteria > Alphaproteobacteria > Rhizobium)
The steps and any description are KEGG's general ones. This genome's genes are matched to them by orthology.

Reaction sequence 1:
Step 1: Benzoate => (1R,6S)-1,6-Dihydroxycyclohexa-2,4-diene-1-carboxylate. Benzoate + NADH + H+ + Oxygen <=> (1R,6S)-1,6-Dihydroxycyclohexa-2,4-diene-1-carboxylate + NAD+ (R05621, EC 1.14.12.10). Catalysed by benzoate/toluate 1,2-dioxygenase subunit alpha: N2599_31275; benzoate/toluate 1,2-dioxygenase subunit beta: benB (N2599_31270); benzoate/toluate 1,2-dioxygenase reductase component: benC (N2599_31265).
Step 2: (1R,6S)-1,6-Dihydroxycyclohexa-2,4-diene-1-carboxylate => Catechol. (1R,6S)-1,6-Dihydroxycyclohexa-2,4-diene-1-carboxylate + NAD+ <=> Catechol + NADH + CO2 + H+ (R00813, EC 1.3.1.25). Catalysed by dihydroxycyclohexadiene carboxylate dehydrogenase: benD (N2599_31260).
Step 3: New starting compound: Toluate => cis-1,2-Dihydroxy-4-methylcyclohexa-3,5-diene-1-carboxylate. Toluate + Oxygen + NADH + H+ <=> cis-1,2-Dihydroxy-4-methylcyclohexa-3,5-diene-1-carboxylate + NAD+ (R05290, EC 1.14.12.-). Catalysed by benzoate/toluate 1,2-dioxygenase subunit alpha: N2599_31275; benzoate/toluate 1,2-dioxygenase subunit beta: benB; benzoate/toluate 1,2-dioxygenase reductase component: benC.
Step 4: cis-1,2-Dihydroxy-4-methylcyclohexa-3,5-diene-1-carboxylate => 4-Methylcatechol. cis-1,2-Dihydroxy-4-methylcyclohexa-3,5-diene-1-carboxylate + NAD+ <=> 4-Methylcatechol + CO2 + NADH + H+ (R05292, EC 1.3.1.67). Catalysed by dihydroxycyclohexadiene carboxylate dehydrogenase: benD.
Step 5: New starting compound: o-Toluate => 1,2-Dihydroxy-6-methylcyclohexa-3,5-dienecarboxylate. o-Toluate + Oxygen + NADH + H+ <=> 1,2-Dihydroxy-6-methylcyclohexa-3,5-dienecarboxylate + NAD+ (R05428, EC 1.14.12.-). Catalysed by benzoate/toluate 1,2-dioxygenase subunit alpha: N2599_31275; benzoate/toluate 1,2-dioxygenase subunit beta: benB; benzoate/toluate 1,2-dioxygenase reductase component: benC.
Step 6: 1,2-Dihydroxy-6-methylcyclohexa-3,5-dienecarboxylate => 2,3-Dihydroxytoluene. 1,2-Dihydroxy-6-methylcyclohexa-3,5-dienecarboxylate + NAD+ <=> 2,3-Dihydroxytoluene + NADH + CO2 + H+ (R05314, EC 1.3.1.68). Catalysed by dihydroxycyclohexadiene carboxylate dehydrogenase: benD.
Step 7: New starting compound: m-Methylbenzoate => 1,6-Dihydroxy-5-methylcyclohexa-2,4-dienecarboxylate. m-Methylbenzoate + NADH + Oxygen + H+ <=> 1,6-Dihydroxy-5-methylcyclohexa-2,4-dienecarboxylate + NAD+ (R05665, EC 1.14.12.-). Catalysed by benzoate/toluate 1,2-dioxygenase subunit alpha: N2599_31275; benzoate/toluate 1,2-dioxygenase subunit beta: benB; benzoate/toluate 1,2-dioxygenase reductase component: benC.
Step 8: 1,6-Dihydroxy-5-methylcyclohexa-2,4-dienecarboxylate => 2,3-Dihydroxytoluene. 1,6-Dihydroxy-5-methylcyclohexa-2,4-dienecarboxylate + NAD+ <=> 2,3-Dihydroxytoluene + CO2 + NADH + H+ (R05309, EC 1.3.1.-). Catalysed by dihydroxycyclohexadiene carboxylate dehydrogenase: benD.

Further reactions:
4-Methylbenzyl alcohol => p-Tolualdehyde. 4-Methylbenzyl alcohol + NAD+ <=> p-Tolualdehyde + NADH + H+ (R05282, EC 1.1.1.90). Catalysed by aryl-alcohol dehydrogenase: N2599_35980.
2-Methylbenzyl alcohol => 2-Methylbenzaldehyde. 2-Methylbenzyl alcohol + NAD+ <=> 2-Methylbenzaldehyde + NADH + H+ (R05348, EC 1.1.1.90). Catalysed by aryl-alcohol dehydrogenase: N2599_35980.
3-Methylbenzyl alcohol => 3-Methylbenzaldehyde. 3-Methylbenzyl alcohol + NAD+ <=> 3-Methylbenzaldehyde + NADH + H+ (R05347, EC 1.1.1.90). Catalysed by aryl-alcohol dehydrogenase: N2599_35980.
4-Methylcatechol => 2-Hydroxy-5-methyl-cis,cis-muconic semialdehyde. 4-Methylcatechol + Oxygen <=> 2-Hydroxy-5-methyl-cis,cis-muconic semialdehyde (R05295, EC 1.13.11.2). Catalysed by catechol 2,3-dioxygenase: N2599_03510.
2-Hydroxy-5-methyl-cis,cis-muconate <=> 2-Oxo-5-methyl-cis-muconate (R05389, EC 5.3.2.6). Catalysed by 4-oxalocrotonate tautomerase: N2599_21055, N2599_31970.
Toluate => cis-1,2-Dihydroxy-4-methylcyclohexa-3,5-diene-1-carboxylate. Toluate + Oxygen + NADPH + H+ <=> cis-1,2-Dihydroxy-4-methylcyclohexa-3,5-diene-1-carboxylate + NADP+ (R05291, EC 1.14.12.-). Catalysed by benzoate/toluate 1,2-dioxygenase subunit alpha: N2599_31275; benzoate/toluate 1,2-dioxygenase subunit beta: benB; benzoate/toluate 1,2-dioxygenase reductase component: benC.
cis-1,2-Dihydroxy-4-methylcyclohexa-3,5-diene-1-carboxylate => 4-Methylcatechol. cis-1,2-Dihydroxy-4-methylcyclohexa-3,5-diene-1-carboxylate + NADP+ <=> 4-Methylcatechol + CO2 + NADPH + H+ (R05293, EC 1.3.1.67). Catalysed by dihydroxycyclohexadiene carboxylate dehydrogenase: benD.
2,3-Dihydroxytoluene => 2-Hydroxy-6-keto-2,4-heptadienoate. 2,3-Dihydroxytoluene + Oxygen <=> 2-Hydroxy-6-keto-2,4-heptadienoate (R04089, EC 1.13.11.2). Catalysed by catechol 2,3-dioxygenase: N2599_03510.

This pathway is Xylene degradation - Rhizobium sullae.
KEGG pathway rsul00622
Class: Metabolism > Xenobiotics biodegradation and metabolism

Modules complete in this genome:
Benzoate degradation, benzoate => catechol / methylbenzoate => methylcatechol (M00551)
